A KEGG organism pathway
Organism: Enterobacter mori (Prokaryotes > Bacteria > Enterobacteria > Enterobacter)
Projected from a reference pathway through KEGG orthologs, so not all of it need apply to this organism.

Genes
* ligB (L6Y89_00420): NAD-dependent DNA ligase LigB [K01972; EC 6.5.1.2]
* ligA (L6Y89_15600): NAD-dependent DNA ligase LigA [K01972; EC 6.5.1.2]
* dnaB (L6Y89_01390): replicative DNA helicase [K02314; EC 5.6.2.3]
* dnaG (L6Y89_18740): DNA primase [K02316; EC 2.7.7.101]
* polA (L6Y89_22085): DNA polymerase I [K02335; EC 2.7.7.7]
* dnaE (L6Y89_03930): DNA polymerase III subunit alpha [K02337; EC 2.7.7.7]
* dnaN (L6Y89_00010): DNA polymerase III subunit beta [K02338; EC 2.7.7.7]
* holC (L6Y89_19690): DNA polymerase III subunit chi [K02339; EC 2.7.7.7]
* holA (L6Y89_05955): DNA polymerase III subunit delta [K02340; EC 2.7.7.7]
* holB (L6Y89_08305): DNA polymerase III subunit delta' [K02341; EC 2.7.7.7]
* dnaQ (L6Y89_04090): DNA polymerase III subunit epsilon [K02342; EC 2.7.7.7]
* dnaX (L6Y89_05035): DNA polymerase III subunit gamma/tau [K02343; EC 2.7.7.7]
* L6Y89_02990: DNA polymerase III subunit psi [K02344; EC 2.7.7.7]
* L6Y89_12960: DNA polymerase III subunit theta [K02345; EC 2.7.7.7]
* ssb1 (L6Y89_01425): single-stranded DNA-binding protein SSB1 [K03111]
* rnhA (L6Y89_04085): ribonuclease HI [K03469; EC 3.1.26.4]
* rnhB (L6Y89_03925): ribonuclease HII [K03470; EC 3.1.26.4]

This pathway is DNA replication - Enterobacter mori.
KEGG pathway emor03030
Class: Genetic Information Processing > Replication and repair

A complex network of interacting proteins and enzymes is required for DNA replication. Generally, DNA replication follows a multistep enzymatic pathway. At the DNA replication fork, a DNA helicase (DnaB or MCM complex) precedes the DNA synthetic machinery and unwinds the duplex parental DNA in cooperation with the SSB or RPA. On the leading strand, replication occurs continuously in a 5 to 3 direction, whereas on the lagging strand, DNA replication occurs discontinuously by synthesis and joining of short Okazaki fragments. In prokaryotes, the leading strand replication apparatus consists of a DNA polymerase (pol III core), a sliding clamp (beta), and a clamp loader (gamma delta complex). The DNA primase (DnaG) is needed to form RNA primers. Normally, during replication of the lagging-strand DNA template, an RNA primer is removed either by an RNase H or by the 5 to 3 exonuclease activity of DNA pol I, and the DNA ligase joins the Okazaki fragments. In eukaryotes, three DNA polymerases (alpha, delta, and epsilon) have been identified. DNA primase forms a permanent complex with DNA polymerase alpha. PCNA and RFC function as a clamp and a clamp loader. FEN 1 and RNase H1 remove the RNA from the Okazaki fragments and DNA ligase I joins the DNA.
